Pathway: Monobactam biosynthesis - Bernardetia litoralis
KEGG pathway fli00261
Organism: Bernardetia litoralis (Prokaryotes > Bacteria > Bacteroidota > Bernardetia)
The steps and any description are KEGG's general ones. This genome's genes are matched to them by orthology.
Class: Metabolism > Biosynthesis of other secondary metabolites

Monobactams are beta-lactam antibiotics containing a monocyclic beta-lactam nucleus, which is structurally different from penicillin and cephalosporin core structures with another fused ring. This diagram shows biosynthesis of nocardicin A, a naturally occurring monobactam, via the pentapeptide formed by condensation of L-4-hydroxyphenylglycine (L-pHPG), L-arginine and L-serine. Other naturally occurring monobactams are also shown but the biosynthetic pathway is not yet fully characterized. Sulfazecin and other 3-aminomonobactamic acid derivatives are derived from serine or threonine, and tabtoxinine-beta-lactam is a phytotoxin. Aztreonam, a synthetic monobactam originally isolated as SQ 26,180 from Chromobacterium violaceum, is the first clinically used monobactam.

Reactions
L-Aspartate => 4-Phospho-L-aspartate. ATP + L-Aspartate <=> ADP + 4-Phospho-L-aspartate (R00480, EC 2.7.2.4). Catalysed by aspartate kinase: Fleli_3024; bifunctional aspartokinase / homoserine dehydrogenase 1: Fleli_0893.
Sulfate => Adenylyl sulfate. ATP + Sulfate <=> Diphosphate + Adenylyl sulfate (R00529, EC 2.7.7.4). Catalysed by sulfate adenylyltransferase subunit 1: Fleli_3443; sulfate adenylyltransferase subunit 2: Fleli_3442.
Pyruvate + L-Aspartate 4-semialdehyde => (2S,4S)-4-Hydroxy-2,3,4,5-tetrahydrodipicolinate. L-Aspartate 4-semialdehyde + Pyruvate <=> (2S,4S)-4-Hydroxy-2,3,4,5-tetrahydrodipicolinate + H2O (R10147, EC 4.3.3.7). Catalysed by 4-hydroxy-tetrahydrodipicolinate synthase: Fleli_0658.
(2S,4S)-4-Hydroxy-2,3,4,5-tetrahydrodipicolinate => 2,3,4,5-Tetrahydrodipicolinate. 2,3,4,5-Tetrahydrodipicolinate + NAD+ + H2O <=> (2S,4S)-4-Hydroxy-2,3,4,5-tetrahydrodipicolinate + NADH + H+ (R04198, EC 1.17.1.8). Catalysed by 4-hydroxy-tetrahydrodipicolinate reductase: Fleli_1963.
(2S,4S)-4-Hydroxy-2,3,4,5-tetrahydrodipicolinate => 2,3,4,5-Tetrahydrodipicolinate. 2,3,4,5-Tetrahydrodipicolinate + NADP+ + H2O <=> (2S,4S)-4-Hydroxy-2,3,4,5-tetrahydrodipicolinate + NADPH + H+ (R04199, EC 1.17.1.8). Catalysed by 4-hydroxy-tetrahydrodipicolinate reductase: Fleli_1963.

Other genes on the map
Fleli_3983: aspartate-semialdehyde dehydrogenase [K00133; EC 1.2.1.11]
